EMBL GEMs Clostridium merdae Marseille P2953, a genome-scale metabolic model of Clostridium merdae Marseille P2953: subsystems with one or two reactions
The model file names no subsystems; reactions are grouped by the subsystem or pathway that their identifiers have in BiGG, VMH, KEGG or MetaCyc, so a group may be only a fragment of its pathway.

Aromatic Compounds Degradation, B Ketoadipate pathway
- Succinyl-CoA + 3-Oxoadipate -> 3-Oxoadipyl-CoA + Succinate in the cytosol. 3-oxoadipate CoA-transferase (EC 2.8.3.6), no gene assigned.

Benzoate degradation
- CoA + 3-Oxoadipyl-CoA -> Acetyl-CoA + Succinyl-CoA in the cytosol. 3-oxoadipyl-CoA thiolase (EC 2.3.1.174), encoded by WP_085831877.1.

Fatty Acid Degradation
- Crotonoyl-CoA + H+ + NADH -> Butanoyl-CoA + NAD+ in the cytosol. Acyl-CoA dehydrogenase (butanoyl-CoA) (EC 1.3.99.2), encoded by WP_085831884.1 or WP_085832638.1.
- H+ + Trans-Hex-2-enoyl-CoA + NADH -> Hexanoyl-CoA (n-C6:0CoA) + NAD+ in the cytosol. Acyl-CoA dehydrogenase (hexanoyl-CoA) (EC 1.3.1.44), encoded by WP_085831884.1 or WP_085832638.1.

Thiamine metabolism
- 5-amino-1-(5-phospho-D-ribosyl)imidazole + 2 H+ -> 4-Amino-5-hydroxymethyl-2-methylpyrimidine + Glycolaldehyde + Phosphate in the cytosol. 4 amino 5 hydroxymethyl 2 methylpyrimidine synthetase, encoded by WP_085833069.1.
- H2O + Thiamin -> 4-Amino-5-hydroxymethyl-2-methylpyrimidine + 4-Methyl-5-(2-hydroxyethyl)-thiazole + H+ in the cytosol. Thiaminase (EC 3.5.99.2), no gene assigned.

IMP Biosynthesis
- 5-amino-1-(5-phospho-D-ribosyl)imidazole + CO2 <-> 5-amino-1-(5-phospho-D-ribosyl)imidazole-4-carboxylate + H+ in the cytosol. Phosphoribosylaminoimidazole carboxylase (EC 4.1.1.21), encoded by WP_085833050.1.

Glycerolipid metabolism
- D-Glyceraldehyde + H+ + NADPH -> Glycerol + NADP+ in the cytosol. Alcohol dehydrogenase  glycerol  NADP (EC 1.1.1.72), encoded by WP_085831829.1 or WP_085833684.1.
- ATP + Dihydroxyacetone -> ADP + Dihydroxyacetone phosphate + H+ in the cytosol. Dihydroxyacetone kinase (EC 2.7.1.29), encoded by WP_085834223.1.

1 2 Propanediol Catabolism
- H+ + NADH + Propanal <-> NAD+ + 1-Propanol in the cytosol. Alcohol dehydrogenase Propanal (EC 1.1.1.202), encoded by WP_085833550.1.
- CoA + NAD+ + Propanal <-> H+ + NADH + Propanoyl-CoA in the cytosol. Methylmalonate-semialdehyde dehydrogenase (propanol) (EC 1.2.1.87), encoded by WP_085833544.1 or WP_085833551.1.

Purine metabolism
- Allantoin [extracellular space] + H+ [extracellular space] <-> Allantoin [cytosol] + H+ [cytosol]. Allantoin transport in via proton symport, no gene assigned.
- ATP + Deoxyguanosine -> ADP + DGMP + H+ in the cytosol. Deoxyguanosine kinase (EC 2.7.1.113, 2.7.1.145, 2.7.1.74), no gene assigned.

Phenylalanine, tyrosine and tryptophan biosynthesis
- Chorismate + Ammonium -> Anthranilate + H+ + H2O + Pyruvate in the cytosol. Anthranilate synthase 2 (EC 4.1.3.27), encoded by WP_085832342.1 and WP_085832344.1.

beta-Alanine metabolism
- Beta-Alanine + Pyruvate <-> L-Alanine + Malonate semialdehyde in the cytosol. B alanine pyruvate aminotransferase (EC 2.6.1.18), no gene assigned.

Sulfur metabolism
- Adenosine 5'-phosphosulfate + Reduced thioredoxin -> AMP + 2 H+ + Sulfite + Oxidized thioredoxin in the cytosol. Adenosine 5'-phosphosulfate reductase; (EC 1.8.4.10), no gene assigned.
- 8 H+ + Sulfite + 3 Ferredoxin (reduced form 4:2) -> 3 H2O + Hydrogen sulfide + 3 Ferredoxin (oxidized form 4:2) in the cytosol. Sulfite reductase (ferredoxin dependent), no gene assigned.

Alternate Carbon and Nitrogen source, Amines and Polyamines Metabolism
- Betaine aldehyde + H2O + NADP+ -> Glycine betaine + 2 H+ + NADPH in the cytosol. Betaine-aldehyde dehydrogenase (EC 1.2.1.8), no gene assigned.

Coenzymes and prosthetic groups
- Dethiobiotin + 2 Sulfur -> Biotin + H+ + Hydrogen sulfide in the cytosol. Biotin synthase (EC 2.8.1.6), encoded by WP_085833466.1.

Cellulose Metabolism
- Phosphate + Cellobiose <-> D-Glucose 1-phosphate + D-Glucose in the cytosol. Cellobiose phosphorylase (EC 2.4.1.20), encoded by WP_085832561.1.

Other Amino Acid Metabolism
- Choline + NAD+ -> Betaine aldehyde + H+ + NADH in the cytosol. Choline dehydrogenase (EC 1.1.1.1), encoded by WP_085832699.1.

Folate biosynthesis
- Dihydroneopterin -> Glycolaldehyde + 2 Amino 4 hydroxy 6 hydroxymethyl 7 8 dihydropteridine in the cytosol. Dihydroneopterin aldolase, encoded by WP_085832145.1 or WP_085832146.1.
- 4-Aminobenzoate + 2 Amino 4 hydroxy 6 hydroxymethyl 7 8 dihydropteridine -> Dihydropteroate + H2O in the cytosol. Dihydropteroate synthase, encoded by WP_085832144.1.

Riboflavin metabolism
- GTP + 3 H2O -> Formate + 2 H+ + Diphosphate + 2 5 Diamino 6 hydroxy 4 5 phosphoribosylamino pyrimidine in the cytosol. GTP cyclohydrolase II, encoded by WP_085833804.1.
- H+ + H2O + 2 5 Diamino 6 hydroxy 4 5 phosphoribosylamino pyrimidine -> 5-Amino-6-(5'-phosphoribosylamino)uracil + Ammonium in the cytosol. Diaminohydroxyphosphoribosylaminopyrimidine deaminase, encoded by WP_085833806.1.

Polyprenyl Metabolism
- Farnesyl diphosphate + 7 Isopentenyl diphosphate -> 7 Diphosphate + All trans Decaprenyl diphosphate in the cytosol. Decaprenyl synthase (EC 2.5.1.91), encoded by WP_085833275.1.
- Isopentenyl diphosphate + All trans Decaprenyl diphosphate -> Diphosphate + Undecaprenyl diphosphate in the cytosol. Undecaprenyl-diphosphate synthase, encoded by WP_085833275.1.

Fatty acid synthesis
- 2 H+ + Malonyl-[acyl-carrier protein] + NADPH + Palmitoyl-ACP (n-C16:0ACP) -> Acyl carrier protein + CO2 + H2O + NADP+ + Cis-octadec-11-enoyl-[acyl-carrier protein] (n-C18:1) in the cytosol. Fatty acid biosynthesis (n-C18:1), no gene assigned.
- 3 H+ + Malonyl-[acyl-carrier protein] + 2 NADPH + Octadecanoyl-ACP (n-C18:0ACP) -> Acyl carrier protein + CO2 + H2O + 2 NADP+ + Eicosanoyl-ACP (n-C20:0) in the cytosol. Fatty acid biosynthesis (n-C20:0), no gene assigned.

Fructose and mannose metabolism
- D-Fructose 1-phosphate <-> Dihydroxyacetone phosphate + D-Glyceraldehyde in the cytosol. D Fructose 1 phosphate D glyceraldehyde 3 phosphate lyase (EC 4.1.2.13), encoded by WP_085834218.1.
- NAD+ + D-Sorbitol -> D-Fructose + H+ + NADH in the cytosol. D sorbitol dehydrogenase  D fructose producing (EC 1.1.1.15), encoded by WP_085833916.1.

Phosphate and sulfur
- Methanesulfonate + O2 + Flavin mononucleotide reduced -> Formaldehyde + FMN + H+ + H2O + Sulfite in the cytosol. FmnRD dependent monooxygenase  methanesulfonate, no gene assigned.

Membrane bioenergetics
- FMN + H+ + NADPH -> NADP+ + Flavin mononucleotide reduced in the cytosol. FMN reductase  NADPH dependent, encoded by WP_085832315.1.
- 2 H+ [cytosol] + Nitrate [cytosol] + Menaquinol 7 [cytosol] -> H2O [cytosol] + Nitrite [cytosol] + 2 H+ [extracellular space] + Menaquinone 7 [cytosol]. Nitrate reductase, no gene assigned.

Glyoxylate and dicarboxylate metabolism
- Glycolate + O2 -> Glyoxylate + Hydrogen peroxide in the cytosol. Glycolate oxidase (EC 1.1.3.15), encoded by WP_085832184.1.
- Glyoxylate + H2O + NAD+ -> 2 H+ + NADH + Oxalate in the cytosol. Glyoxylate oxidase, no gene assigned.

Glyoxylate Metabolism
- ATP + (R)-Glycerate -> 3-Phospho-D-glycerate + ADP + H+ in the cytosol. Glycerate kinase (EC 2.7.1.31), no gene assigned.

Calvin cycle/Pentose phosphate pathway
- (R)-S-Lactoylglutathione <-> Reduced glutathione + Methylglyoxal in the cytosol. Glyoxalase I; Ni-dependent (EC 4.4.1.5), encoded by WP_085832733.1.

Glutathione metabolism
- 2 Reduced glutathione + Hydrogen peroxide -> Oxidized glutathione + 2 H2O in the cytosol. Glutathione peridoxase (EC 1.11.1.9), encoded by WP_085833114.1.

Nitrite metabolism
- 2 H+ + NADH + Hydroxylamine -> H2O + NAD+ + Ammonium in the cytosol. Hydroxylamine reductase (EC 1.7.99.1), encoded by WP_085833105.1.

Putative Transporters
- 3-hydroxycinnamic acid [extracellular space] + H+ [extracellular space] <-> 3-hydroxycinnamic acid [cytosol] + H+ [cytosol]. 3-hydroxycinnamic acid transport via proton symport, reversible, no gene assigned.

Terpenoid backbone biosynthesis
- Hydroxymethylglutaryl CoA -> Acetoacetate + Acetyl-CoA in the cytosol. Hydroxymethylglutaryl-CoA lyase (EC 4.1.3.4), encoded by WP_085834307.1.

Starch and sucrose metabolism
- H2O + Maltose -> 2 D-Glucose in the cytosol. Alpha glucosidase (EC 3.2.1.20), encoded by WP_085833201.1.

Photosynthesis
- H+ + NADPH + 0.5 O2 -> H2O + NADP+ in the cytosol. Mehler reaction (EC 1.6.3.2), encoded by WP_085833890.1.

Inositol phosphate metabolism
- D-Glucose 6-phosphate -> 1D-myo-Inositol 1-phosphate in the cytosol. Myo Inositol 1 phosphate synthase (EC 5.5.1.4), encoded by WP_085832930.1.

Wood Ljungadhl Pathway
- H+ + 5,10-Methylenetetrahydrofolate + 2 NADH + Ferredoxin (oxidized form 4:2) <-> 5-Methyltetrahydrofolate + 2 NAD+ + Ferredoxin (reduced form 4:2) in the cytosol. 5,10-methylenetetrahydrofolate reductase (Ferredoxin) Electron bifurcating, no gene assigned.

NAD Metabolism
- ATP + Deamino-NAD+ + L-Glutamine + H2O -> AMP + L-Glutamate + H+ + NAD+ + Diphosphate in the cytosol. Nicotinate-mononucleotide adenylyltransferase (EC 6.3.5.1), encoded by WP_085832218.1.

Nicotinate and nicotinamide metabolism
- H+ + Nicotinate + 5-Phospho-alpha-D-ribose 1-diphosphate -> Nicotinate D-ribonucleotide + Diphosphate in the cytosol. NAPRTase (EC 2.4.2.11), encoded by WP_085833710.1.

Biomass and maintenance functions
- ATP + H2O -> ADP + H+ + Phosphate in the cytosol. Nucleoside-triphosphatase (ATP) (EC 3.6.4.9), encoded by WP_085831920.1 or WP_085831997.1 or WP_085832371.1 or WP_085833404.1.
- ATP + H2O -> ADP + H+ + Phosphate in the cytosol. ATP maintenance requirement (EC 3.6.1.15, 3.6.1.3, 3.6.1.5), spontaneous (no gene).

Nitrate Reduction Pathway
- 5 H+ + Nitrite + 2 Ferredoxin (reduced form 4:2) -> H2O + 2 Ferredoxin (oxidized form 4:2) + Hydroxylamine in the cytosol. Nitrite Reductase (hydroxylamine forming), no gene assigned.

Photorespiration/Glyoxylate Degredation
- H+ + Oxalate -> CO2 + Formate in the cytosol. Oxalate decarboxylase (EC 4.1.1.2), encoded by WP_085833925.1.

Propanoate metabolism
- ATP + Bicarbonate + Propanoyl-CoA -> ADP + H+ + (S)-Methylmalonyl-CoA + Phosphate in the cytosol. Propionyl-CoA carboxylase (EC 6.4.1.3), encoded by WP_085831881.1 or (WP_085831881.1 and WP_085832454.1).

Respiration
- ATP + Diphosphate -> ADP + Inorganic triphosphate in the cytosol. Polyphosphate kinase, encoded by WP_085833018.1 or WP_085834007.1.
- ATP + Phosphate -> ADP + Diphosphate in the cytosol. Polyphosphate kinase, encoded by WP_085833018.1.

Nucleotides and nucleic acids
- ATP + 2-(Formamido)-N1-(5-phospho-D-ribosyl)acetamidine -> ADP + 5-amino-1-(5-phospho-D-ribosyl)imidazole + H+ + Phosphate in the cytosol. Phosphoribosylaminoimidazole synthetase (EC 6.3.3.1), encoded by WP_085833051.1.

Vitamin B6 metabolism
- O2 + Pyridoxine -> Hydrogen peroxide + Pyridoxal in the cytosol. Pyridoxine oxidase (EC 1.4.3.5), encoded by WP_085833727.1.

Energy Metabolism
- NADH + 2 Rubredoxin oxidized -> H+ + NAD+ + 2 Rubredoxin reduced in the cytosol. Rubredoxin oxidoreductase, encoded by WP_085832695.1 and WP_085833891.1.
- 4 H+ + O2 + 4 Rubredoxin reduced -> 2 H2O + 4 Rubredoxin oxidized in the cytosol. Rubredoxin oxygen reductase, encoded by WP_085832639.1 and WP_085833891.1.

Secondary transporters
- H+ [extracellular space] + D-Sorbitol [extracellular space] -> H+ [cytosol] + D-Sorbitol [cytosol]. D sorbitol transport in via proton symport, encoded by WP_085833915.1.

Alanine, aspartate and glutamate metabolism
- Pyruvate + L-Serine <-> L-Alanine + Hydroxypyruvate in the cytosol. Serine-pyruvate aminotransferase (EC 2.6.1.51), no gene assigned.

Glycine, serine, alanine, and threonine metabolism
- L-Allo-threonine -> Acetaldehyde + Glycine in the cytosol. L-allo-Threonine Aldolase (EC 4.1.2.5), encoded by WP_085833692.1.
- L-Threonine -> Acetaldehyde + Glycine in the cytosol. Threonine aldolase (EC 4.1.2.5), encoded by WP_085833692.1.

ATP-driven transport
- ATP [cytosol] + H2O [cytosol] + L-Threonine [extracellular space] -> ADP [cytosol] + H+ [cytosol] + Phosphate [cytosol] + L-Threonine [cytosol]. L-threonine transport via ABC system, encoded by WP_085834208.1 and WP_085834209.1 and WP_085834210.1 and WP_085834211.1 and WP_085834212.1.

Tryptophan metabolism
- 2-Oxoglutarate + L-Tryptophan <-> L-Glutamate + Indolepyruvate in the cytosol. Tryptophan transaminase (EC 2.6.1.27), encoded by WP_085832011.1 or WP_085832038.1 or WP_085832795.1 or WP_085833672.1.

Aminosugar metabolism
- H2O + UDP-N-acetyl-D-glucosamine -> N-Acetyl-D-mannosamine + H+ + UDP in the cytosol. UDP-N-acetyl-D-glucosamine 2-epimerase (Hydrolysis) (EC 5.1.3.7), encoded by WP_085834162.1.